A KEGG organism pathway
Organism: Rhodocytophaga rosea (Prokaryotes > Bacteria > Bacteroidota > Rhodocytophaga)
Projected from a reference pathway through KEGG orthologs, so not all of it need apply to this organism.

[Reaction sequence 1]
1. D-Galacturonate <=> D-Tagaturonate (R01983, EC 5.3.1.12). Catalysed by glucuronate isomerase: uxaC (GXP67_01865), uxaC (GXP67_27605).
2. D-Tagaturonate => D-Altronate. D-Altronate + NAD+ <=> D-Tagaturonate + NADH + H+ (R02555, EC 1.1.1.58). Catalysed by tagaturonate reductase: GXP67_01870, GXP67_27615.
3. D-Altronate => 2-Dehydro-3-deoxy-D-gluconate. D-Altronate <=> 2-Dehydro-3-deoxy-D-gluconate + H2O (R01540, EC 4.2.1.7). Catalysed by altronate hydrolase: GXP67_27905.
4. 2-Dehydro-3-deoxy-D-gluconate <=> 2-Dehydro-3-deoxy-6-phospho-D-gluconate. ATP + 2-Dehydro-3-deoxy-D-gluconate <=> ADP + 2-Dehydro-3-deoxy-6-phospho-D-gluconate (R01541, EC 2.7.1.45). Catalysed by 2-dehydro-3-deoxygluconokinase: GXP67_27595.
5. 2-Dehydro-3-deoxy-6-phospho-D-gluconate <=> Pyruvate + D-Glyceraldehyde 3-phosphate. 2-Dehydro-3-deoxy-6-phospho-D-gluconate <=> D-Glyceraldehyde 3-phosphate + Pyruvate (R05605, EC 4.1.2.14). Catalysed by 2-dehydro-3-deoxyphosphogluconate aldolase / (4S)-4-hydroxy-2-oxoglutarate aldolase: GXP67_23180, GXP67_27585.

[Further reactions]
- UDP-glucose <=> UDP-glucuronate. UDP-glucose + H2O + 2 NAD+ <=> UDP-glucuronate + 2 NADH + 2 H+ (R00286, EC 1.1.1.22). Catalysed by UDPglucose 6-dehydrogenase: GXP67_17605.
- Xylitol <=> D-Xylulose. Xylitol + NAD+ <=> D-Xylulose + NADH + H+ (R01896, EC 1.1.1.14). Catalysed by L-iditol 2-dehydrogenase: GXP67_03995.
- D-Xylulose <=> D-Xylulose 5-phosphate. ATP + D-Xylulose <=> ADP + D-Xylulose 5-phosphate (R01639, EC 2.7.1.17). Catalysed by xylulokinase: GXP67_27330.
- D-Glucose 1-phosphate => UDP-glucose. UTP + D-Glucose 1-phosphate <=> Diphosphate + UDP-glucose (R00289, EC 2.7.7.9). Catalysed by UTP--glucose-1-phosphate uridylyltransferase: GXP67_04475, galU (GXP67_25010).
- D-Glucuronate <=> D-Fructuronate (R01482, EC 5.3.1.12). Catalysed by glucuronate isomerase: uxaC.
- D-Mannonate <=> 2-Dehydro-3-deoxy-D-gluconate. D-Mannonate <=> 2-Dehydro-3-deoxy-D-gluconate + H2O (R05606, EC 4.2.1.8). Catalysed by mannonate dehydratase: uxuA (GXP67_08755), GXP67_19385, uxuA (GXP67_27610); mannonate dehydratase: GXP67_36065.
- D-Glucuronate <=> D-Glucuronate 1-phosphate. ATP + D-Glucuronate <=> ADP + D-Glucuronate 1-phosphate (R01476, EC 2.7.1.43). Catalysed by glucuronokinase: GXP67_25005.
- 3-Dehydro-L-gulonate <=> (4R,5S)-4,5,6-Trihydroxy-2,3-dioxohexanoate. 3-Dehydro-L-gulonate + NAD+ <=> (4R,5S)-4,5,6-Trihydroxy-2,3-dioxohexanoate + NADH + H+ (R02637, EC 1.1.1.130). Catalysed by 3-dehydro-L-gulonate 2-dehydrogenase: yiaK (GXP67_33145).
- 3-Dehydro-L-gulonate <=> (4R,5S)-4,5,6-Trihydroxy-2,3-dioxohexanoate. 3-Dehydro-L-gulonate + NADP+ <=> (4R,5S)-4,5,6-Trihydroxy-2,3-dioxohexanoate + NADPH + H+ (R02639, EC 1.1.1.130). Catalysed by 3-dehydro-L-gulonate 2-dehydrogenase: yiaK.
- L-Xylulose <=> L-Lyxose (R01906, EC 5.3.1.-). Catalysed by L-rhamnose isomerase / sugar isomerase: GXP67_01575.
- 2-Dehydro-3-deoxy-D-xylonate => 2,5-Dioxopentanoate. 2-Dehydro-3-deoxy-D-xylonate <=> 2,5-Dioxopentanoate + H2O (R09186, EC 4.2.1.141). Catalysed by 2-dehydro-3-deoxy-D-arabinonate dehydratase: GXP67_22365.
- 2,5-Dioxopentanoate => 2-Oxoglutarate. 2,5-Dioxopentanoate + NADP+ + H2O <=> 2-Oxoglutarate + NADPH + H+ (R00264, EC 1.2.1.26). Catalysed by 2,5-dioxopentanoate dehydrogenase: GXP67_04685.
- D-Xylose <=> D-Xylulose (R01432, EC 5.3.1.5). Catalysed by xylose isomerase: xylA (GXP67_27325).
- Xylitol => D-Xylose. Xylitol + Oxygen <=> D-Xylose + Hydrogen peroxide (R07152, EC 1.1.3.41). Catalysed by alditol oxidase: GXP67_34265.
- 5-Dehydro-4-deoxy-D-glucuronate <=> (4S)-4,6-Dihydroxy-2,5-dioxohexanoate (R04383, EC 5.3.1.17). Catalysed by 4-deoxy-L-threo-5-hexosulose-uronate ketol-isomerase: kduI (GXP67_01875).
- 2-Dehydro-3-deoxy-D-gluconate <=> (4S)-4,6-Dihydroxy-2,5-dioxohexanoate. 2-Dehydro-3-deoxy-D-gluconate + NAD+ <=> (4S)-4,6-Dihydroxy-2,5-dioxohexanoate + NADH + H+ (R01542, EC 1.1.1.127). Catalysed by 2-dehydro-3-deoxy-D-gluconate 5-dehydrogenase: GXP67_01880.
- D-Ribulose 5-phosphate <=> D-Xylulose 5-phosphate (R01529, EC 5.1.3.1). Catalysed by ribulose-phosphate 3-epimerase: GXP67_32100.
- D-Ribulose <=> D-Ribulose 5-phosphate. ATP + D-Ribulose <=> ADP + D-Ribulose 5-phosphate (R01526, EC 2.7.1.16). Catalysed by L-ribulokinase: GXP67_22925.
- L-Ribulose <=> L-Ribulose 5-phosphate. ATP + L-Ribulose <=> ADP + L-Ribulose 5-phosphate (R02439, EC 2.7.1.16). Catalysed by L-ribulokinase: GXP67_22925.
- L-Ribulose 5-phosphate <=> L-Xylulose 5-phosphate (R03244, EC 5.1.3.22). Catalysed by L-ribulose-5-phosphate 3-epimerase: GXP67_04630.
- L-Ribulose 5-phosphate <=> D-Xylulose 5-phosphate (R05850, EC 5.1.3.4). Catalysed by L-ribulose-5-phosphate 4-epimerase: GXP67_22920.

The pathway described above: Pentose and glucuronate interconversions - Rhodocytophaga rosea
KEGG pathway rhoz00040
Class: Metabolism > Carbohydrate metabolism

[Modules complete in this genome]
- Galacturonate degradation, bacteria, galacturonate => pyruvate + glyceraldehyde-3P (M00631)
